Organism: Microthyrium microscopicum. Proteins placed by automatic annotation (unreviewed entries).

Member: ribonucleoside-diphosphate reductase (EC 1.17.4.1). Genes: BT63DRAFT_442703 (A0A6A6U0Z4)
  a 2'-deoxyribonucleoside 5'-diphosphate + [thioredoxin]-disulfide + H2O = a ribonucleoside 5'-diphosphate + [thioredoxin]-dithiol [RHEA:23252]

Pathway: DNA replication (genetic information processing) in Microthyrium microscopicum.
